Protein modification > phosphorylation
Musa acuminata, MapMan bin assignment (PLAZA 5.0)

Identifier: 18.4
Parent bin: Protein modification
Child terms with annotated genes: Protein modification > phosphorylation > TKL protein kinase superfamily (818); Protein modification > phosphorylation > protein kinase (CDC7) (1); Protein modification > phosphorylation > protein kinase (Haspin) (1); Protein modification > phosphorylation > bifunctional protein kinase and mRNA endoribonuclease (IRE) (4); Protein modification > phosphorylation > protein kinase (NAK) (6); Protein modification > phosphorylation > protein kinase (NEK) (9); Protein modification > phosphorylation > protein kinase (SCY1) (1); Protein modification > phosphorylation > protein kinase (TTK) (2); Protein modification > phosphorylation > protein kinase (ULK) (4); Protein modification > phosphorylation > protein kinase (VPS15) (1); Protein modification > phosphorylation > protein kinase (WEE) (1); Protein modification > phosphorylation > STE protein kinase superfamily (72); Protein modification > phosphorylation > protein kinase (TLK) (2); Protein modification > phosphorylation > atypical protein kinase (RIO) (2); Protein modification > phosphorylation > atypical protein kinase (ABC1) (22); Protein modification > phosphorylation > bifunctional cGMP-dependent protein kinase and phosphatase (PKG) (1); Protein modification > phosphorylation > protein tyrosine phosphatase (PTP) superfamily (15); Protein modification > phosphorylation > protein serine/threonine phosphatase superfamily (181); Protein modification > phosphorylation > protein aspartate phosphatase superfamily (25); Protein modification > phosphorylation > protein dual-specifity phosphatase families (16); Protein modification > phosphorylation > CMGC protein kinase superfamily (130); Protein modification > phosphorylation > CK protein kinase superfamily (28); Protein modification > phosphorylation > CAMK protein kinase superfamily (143); Protein modification > phosphorylation > AGC protein kinase superfamily (52); Protein modification > phosphorylation > protein kinase (Aurora) (4); Protein modification > phosphorylation > protein kinase (BUB) (1); Protein modification > phosphorylation > protein kinase (BUD32) (1)

Protein modification > phosphorylation > TKL protein kinase superfamily (818):
Ma01_g22730, Ma01_g00750, Ma04_g28890, Ma10_g10080, Ma07_g26370, Ma10_g05940, Ma10_g11870, Ma01_g20510, Ma09_g08010, Ma05_g06630, Ma01_g22750, Ma04_g00590, Ma04_g23560, Ma08_g07280, Ma07_g22310, Ma07_g15680, Ma02_g02040, Ma04_g36800, Ma08_g02200, Ma08_g21190, Ma06_g29900, Ma04_g36250, Ma09_g09590, Ma04_g08100, Ma04_g32260,
Ma03_g20380, Ma02_g02790, Ma03_g20600, Ma08_g23690, Ma06_g16040, Ma09_g21920, Ma05_g03190, Ma03_g02000, Ma10_g05570, Ma08_g11960, Ma08_g00860, Ma10_g04500, Ma06_g16800, Ma07_g22280, Ma10_g18850, Ma06_g30150, Ma09_g14060, Ma03_g14150, Ma10_g01640, Ma11_g24270, Ma01_g15730, Ma06_g26940, Ma04_g38240, Ma01_g10670, Ma03_g09420,
Ma07_g01420, Ma03_g07020, Ma02_g15720, Ma03_g13520, Ma08_g06820, Ma09_g25440, Ma09_g17060, Ma10_g05320, Ma11_g06060, Ma06_g27740, Ma06_g10410, Ma07_g05820, Ma10_g14900, Ma09_g04790, Ma08_g25560, Ma07_g03560, Ma03_g31820, Ma10_g25190, Ma03_g27710, Ma11_g02920, Ma08_g29810, Ma04_g04910, Ma07_g04250, Ma04_g30420, Ma08_g13980,
Ma03_g15470, Ma04_g31600, Ma04_g12250, Ma09_g05870, Ma10_g29190, Ma07_g16830, Ma07_g10960, Ma04_g09590, Ma03_g00340, Ma11_g19350, Ma11_g09110, Ma11_g00820, Ma09_g09490, Ma05_g21310, Ma02_g02420, Ma02_g04890, Ma04_g15060, Ma02_g06900, Ma03_g28780, Ma08_g24170, Ma09_g09540, Ma04_g28280, Ma09_g21600, Ma05_g04900, Ma09_g11540,
Ma04_g04660, Ma07_g03270, Ma01_g08990, Ma04_g06730, Ma08_g30150, Ma04_g39220, Ma10_g05460, Ma01_g04530, Ma08_g28090, Ma09_g28410, Ma05_g20090, Ma11_g22070, Ma02_g16470, Ma03_g08810, Ma07_g06990, Ma02_g04380, Ma01_g04490, Ma08_g25940, Ma06_g05480, Ma04_g08960, Ma09_g25200, Ma09_g02180, Ma03_g07010, Ma03_g00880, Ma04_g27830,
Ma09_g08460, Ma02_g24070, Ma08_g02340, Ma09_g19650, Ma09_g24630, Ma02_g06890, Ma09_g09580, Ma02_g07950, Ma04_g13320, Ma03_g30590, Ma02_g17390, Ma05_g32030, Ma11_g20410, Ma09_g25630, Ma08_g03550, Ma01_g00310, Ma02_g21480, Ma09_g15080, Ma02_g21430, Ma10_g31020, Ma04_g36330, Ma05_g28850, Ma02_g19020, Ma02_g11840, Ma04_g29970,
Ma05_g31680, Ma09_g23550, Ma02_g11430, Ma06_g25250, Ma02_g07150, Ma03_g24410, Ma02_g16290, Ma07_g05290, Ma06_g05050, Ma05_g30830, Ma11_g15160, Ma03_g15690, Ma08_g03400, Ma06_g28090, Ma11_g01290, Ma09_g24020, Ma08_g05530, Ma03_g32570, Ma07_g26310, Ma07_g14670, Ma01_g21930, Ma07_g03360, Ma03_g15030, Ma09_g25210, Ma07_g00820,
Ma07_g11210, Ma03_g22340, Ma06_g37690, Ma04_g40140, Ma06_g38420, Ma03_g25560, Ma11_g02710, Ma02_g16850, Ma05_g18670, Ma00_g00890, Ma03_g21990, Ma02_g24370, Ma02_g16760, Ma07_g10010, Ma08_g01920, Ma05_g19950, Ma07_g01930, Ma08_g06200, Ma06_g07550, Ma10_g01700, Ma05_g12920, Ma08_g26380, Ma09_g05740, Ma10_g09410, Ma03_g09530,
Ma01_g23670, Ma04_g26680, Ma03_g28800, Ma09_g16410, Ma06_g07890, Ma07_g22950, Ma03_g01970, Ma05_g17300, Ma09_g07030, Ma08_g02240, Ma03_g30680, Ma05_g19150, Ma10_g20750, Ma10_g27590, Ma09_g12980, Ma04_g04650, Ma06_g27750, Ma08_g03690, Ma10_g18920, Ma06_g05280, Ma08_g33470, Ma03_g28450, Ma04_g30350, Ma09_g17070, Ma06_g08510,
Ma05_g30440, Ma05_g22870, Ma07_g18040, Ma10_g03410, Ma04_g12930, Ma09_g19920, Ma03_g20500, Ma09_g29700, Ma10_g01590, Ma02_g24470, Ma02_g12990, Ma01_g13210, Ma08_g07310, Ma04_g20600, Ma01_g10560, Ma09_g18370, Ma07_g07940, Ma07_g13730, Ma04_g07360, Ma00_g00840, Ma07_g13290, Ma11_g19910, Ma09_g11040, Ma07_g13720, Ma03_g22460,
Ma09_g15850, Ma07_g00490, Ma07_g02310, Ma01_g08970, Ma10_g28210, Ma08_g03310, Ma09_g09510, Ma02_g11210, Ma05_g13020, Ma11_g01280, Ma02_g25070, Ma04_g27350, Ma01_g18680, Ma04_g01230, Ma03_g09520, Ma02_g07280, Ma01_g14440, Ma08_g10650, Ma08_g17790, Ma04_g26230, Ma02_g19610, Ma04_g04440, Ma10_g17930, Ma04_g27330, Ma02_g12760,
Ma11_g15700, Ma08_g03560, Ma06_g16790, Ma04_g17910, Ma08_g11280, Ma08_g16280, Ma05_g17630, Ma08_g03610, Ma07_g22190, Ma05_g10020, Ma10_g12910, Ma09_g02840, Ma06_g00140, Ma08_g04760, Ma00_g02130, Ma10_g27650, Ma04_g03320, Ma07_g26690, Ma09_g02420, Ma04_g30340, Ma08_g34480, Ma02_g07850, Ma04_g36270, Ma07_g06110, Ma09_g26100,
Ma05_g01960, Ma04_g16900, Ma06_g33310, Ma05_g04750, Ma05_g13030, Ma06_g29610, Ma09_g04110, Ma03_g12350, Ma04_g09040, Ma01_g22260, Ma09_g23540, Ma06_g31030, Ma08_g28250, Ma03_g27330, Ma04_g36300, Ma04_g21820, Ma08_g32460, Ma06_g34800, Ma03_g17090, Ma09_g30100, Ma11_g11220, Ma09_g00030, Ma04_g27320, Ma01_g14970, Ma10_g27320,
Ma05_g06110, Ma04_g27340, Ma08_g28240, Ma01_g17140, Ma01_g18240, Ma07_g05030, Ma05_g08210, Ma07_g23310, Ma09_g09560, Ma05_g11620, Ma07_g06710, Ma02_g24760, Ma09_g25610, Ma06_g30250, Ma03_g28370, Ma05_g10500, Ma01_g20250, Ma05_g19140, Ma09_g30230, Ma07_g24750, Ma09_g20410, Ma06_g28890, Ma03_g00970, Ma05_g12930, Ma04_g27050,
Ma07_g26970, Ma07_g22940, Ma10_g03240, Ma05_g10380, Ma02_g07080, Ma06_g35640, Ma04_g02210, Ma02_g08790, Ma09_g19680, Ma07_g17440, Ma09_g06630, Ma02_g01540, Ma07_g18210, Ma03_g10830, Ma10_g28990, Ma02_g04730, Ma06_g34700, Ma05_g12820, Ma01_g15580, Ma04_g19240, Ma08_g03450, Ma08_g24240, Ma08_g03380, Ma08_g31260, Ma02_g17590,
Ma04_g08910, Ma03_g15490, Ma07_g01020, Ma02_g06140, Ma11_g14570, Ma05_g09440, Ma05_g09590, Ma10_g15220, Ma08_g19670, Ma07_g23440, Ma05_g29530, Ma10_g22010, Ma09_g09500, Ma08_g02670, Ma08_g16980, Ma08_g03330, Ma04_g13740, Ma06_g20990, Ma09_g01830, Ma09_g07660, Ma04_g39340, Ma03_g04730, Ma05_g28300, Ma04_g30450, Ma04_g20580,
Ma02_g13330, Ma02_g05100, Ma07_g28440, Ma11_g21140, Ma01_g11280, Ma08_g27450, Ma05_g14100, Ma03_g28220, Ma04_g37310, Ma10_g22690, Ma05_g12990, Ma08_g29430, Ma01_g15790, Ma10_g02080, Ma07_g08980, Ma06_g24690, Ma05_g24230, Ma11_g20770, Ma11_g13520, Ma01_g18690, Ma05_g12960, Ma09_g09530, Ma10_g13490, Ma05_g21430, Ma10_g01090,
Ma08_g02280, Ma06_g08280, Ma09_g13020, Ma03_g09410, Ma02_g12920, Ma06_g14650, Ma11_g07320, Ma01_g03900, Ma01_g04520, Ma06_g36380, Ma04_g37520, Ma09_g18410, Ma08_g03410, Ma02_g18500, Ma09_g03410, Ma10_g02890, Ma09_g20260, Ma04_g15170, Ma02_g22790, Ma06_g02300, Ma11_g17280, Ma04_g20610, Ma04_g38670, Ma07_g28510, Ma06_g36990,
Ma04_g07620, Ma01_g04480, Ma06_g32080, Ma11_g08640, Ma10_g27300, Ma06_g12790, Ma03_g32560, Ma06_g27650, Ma05_g18480, Ma01_g18360, Ma04_g35760, Ma01_g20140, Ma05_g28730, Ma04_g32040, Ma11_g13160, Ma07_g14130, Ma05_g18780, Ma04_g11770, Ma03_g29530, Ma01_g09160, Ma07_g28860, Ma06_g20010, Ma05_g15100, Ma10_g19730, Ma00_g01310,
Ma01_g07470, Ma04_g24750, Ma02_g18800, Ma11_g22680, Ma04_g23050, Ma01_g08660, Ma09_g29810, Ma02_g17580, Ma07_g05010, Ma04_g34930, Ma06_g30530, Ma05_g09560, Ma08_g03750, Ma01_g19340, Ma05_g06590, Ma02_g18100, Ma03_g08250, Ma02_g23480, Ma09_g02470, Ma03_g22890, Ma05_g32020, Ma08_g02540, Ma09_g09570, Ma06_g06530, Ma08_g05060,
Ma09_g09550, Ma06_g10130, Ma08_g21230, Ma08_g14350, Ma04_g04810, Ma03_g14440, Ma04_g11510, Ma11_g23640, Ma05_g06030, Ma06_g34070, Ma07_g26050, Ma06_g17120, Ma00_g05130, Ma01_g00370, Ma06_g22230, Ma09_g21980, Ma08_g10660, Ma08_g09790, Ma01_g01830, Ma05_g23450, Ma08_g08120, Ma11_g08170, Ma02_g01590, Ma08_g18600, Ma01_g13220,
Ma04_g33670, Ma06_g25750, Ma09_g07800, Ma01_g13240, Ma07_g07810, Ma06_g08990, Ma10_g20300, Ma07_g02250, Ma05_g02690, Ma04_g02900, Ma10_g06880, Ma04_g20090, Ma06_g28720, Ma02_g13230, Ma10_g10610, Ma01_g19860, Ma06_g26240, Ma07_g04260, Ma05_g04360, Ma01_g04510, Ma11_g15330, Ma09_g20040, Ma11_g02170, Ma02_g06050, Ma06_g29920,
Ma08_g00190, Ma08_g01580, Ma09_g11550, Ma11_g17900, Ma06_g28230, Ma06_g34140, Ma07_g05630, Ma03_g23550, Ma04_g40130, Ma02_g10730, Ma06_g29910, Ma08_g16030, Ma03_g07390, Ma02_g01210, Ma09_g24710, Ma04_g24660, Ma05_g28780, Ma10_g07750, Ma01_g16580, Ma05_g27530, Ma05_g26580, Ma11_g16300, Ma08_g12650, Ma07_g22360, Ma01_g13190,
Ma07_g28330, Ma04_g20590, Ma03_g00820, Ma07_g16820, Ma08_g11860, Ma11_g23960, Ma04_g32520, Ma09_g11910, Ma09_g10150, Ma04_g24170, Ma05_g14250, Ma07_g09490, Ma05_g12970, Ma08_g33960, Ma07_g07480, Ma08_g13990, Ma05_g21690, Ma01_g04550, Ma08_g29170, Ma06_g07200, Ma00_g02880, Ma05_g16170, Ma03_g15880, Ma09_g24440, Ma02_g12690,
Ma06_g16680, Ma02_g09370, Ma06_g18200, Ma04_g05630, Ma09_g08850, Ma10_g13350, Ma04_g23260, Ma03_g27800, Ma04_g02640, Ma05_g05890, Ma06_g12270, Ma06_g23020, Ma10_g23500, Ma05_g11370, Ma04_g19420, Ma04_g09400, Ma04_g19950, Ma08_g07690, Ma00_g05050, Ma05_g24000, Ma04_g02550, Ma08_g04690, Ma08_g18510, Ma04_g14570, Ma04_g25050,
Ma01_g11880, Ma05_g22210, Ma06_g21240, Ma07_g16190, Ma08_g08310, Ma04_g36110, Ma03_g15980, Ma09_g13600, Ma10_g01470, Ma10_g21900, Ma06_g12100, Ma03_g01360, Ma04_g08110, Ma08_g25830, Ma05_g28620, Ma04_g23160, Ma03_g21610, Ma07_g00780, Ma05_g27950, Ma07_g09330, Ma11_g10880, Ma07_g14270, Ma04_g09860, Ma06_g32570, Ma11_g00680,
Ma09_g11640, Ma06_g17040, Ma10_g25780, Ma04_g30940, Ma03_g29420, Ma09_g23030, Ma05_g02040, Ma11_g24390, Ma05_g11590, Ma11_g02840, Ma04_g09870, Ma03_g12540, Ma07_g18120, Ma04_g04940, Ma04_g22180, Ma01_g09430, Ma06_g29110, Ma02_g06240, Ma09_g00180, Ma02_g12750, Ma01_g07670, Ma05_g12950, Ma10_g15400, Ma09_g00390, Ma11_g04590,
Ma05_g14960, Ma07_g16540, Ma02_g07450, Ma10_g08860, Ma08_g34650, Ma10_g23210, Ma03_g06210, Ma04_g10590, Ma00_g03250, Ma04_g26930, Ma08_g11990, Ma06_g11340, Ma02_g14630, Ma06_g37840, Ma03_g18300, Ma05_g08880, Ma10_g10000, Ma04_g10780, Ma04_g38590, Ma11_g13730, Ma01_g04500, Ma11_g20850, Ma06_g29510, Ma04_g02060, Ma05_g26930,
Ma06_g30360, Ma08_g22160, Ma04_g15530, Ma08_g21630, Ma05_g27280, Ma10_g25940, Ma05_g12150, Ma06_g16770, Ma10_g01260, Ma07_g04540, Ma03_g15260, Ma04_g15190, Ma06_g34620, Ma10_g03600, Ma07_g13270, Ma07_g11400, Ma11_g22880, Ma00_g02450, Ma11_g19150, Ma06_g23640, Ma11_g18310, Ma09_g28930, Ma07_g24960, Ma04_g09320, Ma01_g06950,
Ma04_g06000, Ma08_g01990, Ma11_g21150, Ma04_g00110, Ma07_g04050, Ma04_g30920, Ma07_g11150, Ma04_g05780, Ma06_g23610, Ma10_g22630, Ma03_g24220, Ma08_g25950, Ma07_g08870, Ma11_g06050, Ma08_g07460, Ma09_g24150, Ma04_g30540, Ma08_g26800, Ma05_g14910, Ma11_g03390, Ma03_g28090, Ma06_g27910, Ma11_g24720, Ma06_g05980, Ma05_g26520,
Ma11_g04580, Ma09_g01190, Ma11_g18400, Ma03_g02050, Ma03_g10540, Ma07_g22960, Ma02_g16640, Ma09_g23090, Ma08_g27290, Ma04_g22560, Ma02_g12780, Ma07_g10410, Ma05_g24850, Ma06_g27790, Ma11_g01250, Ma04_g00890, Ma02_g17530, Ma02_g17550, Ma07_g13300, Ma01_g18140, Ma02_g10630, Ma04_g09700, Ma03_g23670, Ma04_g03250, Ma06_g35670,
Ma04_g30360, Ma02_g12770, Ma05_g21630, Ma10_g31270, Ma07_g21200, Ma09_g11700, Ma06_g00970, Ma02_g12710, Ma04_g37510, Ma07_g01920, Ma07_g26720, Ma02_g11350, Ma10_g05800, Ma03_g26010, Ma06_g27110, Ma08_g07240, Ma07_g05020, Ma05_g01240, Ma07_g23550, Ma06_g08620, Ma03_g18450, Ma00_g02890, Ma04_g19050, Ma06_g02140, Ma07_g05340,
Ma11_g05520, Ma01_g08400, Ma06_g05440, Ma03_g18280, Ma10_g30830, Ma06_g15320, Ma05_g10080, Ma09_g05640, Ma10_g23810, Ma03_g32540, Ma11_g11880, Ma02_g02600, Ma08_g23340, Ma11_g07510, Ma08_g22670, Ma10_g18930, Ma09_g27970, Ma03_g21520

Protein modification > phosphorylation > protein kinase (CDC7) (1):
Ma04_g35410

Protein modification > phosphorylation > protein kinase (Haspin) (1):
Ma11_g04570

Protein modification > phosphorylation > bifunctional protein kinase and mRNA endoribonuclease (IRE) (4):
Ma03_g30230, Ma03_g30240, Ma03_g30430, Ma09_g22090

Protein modification > phosphorylation > protein kinase (NAK) (6):
Ma01_g00300 Ma08_g26050 Ma03_g29720 Ma04_g09490 Ma07_g01980 Ma04_g00610

Protein modification > phosphorylation > protein kinase (NEK) (9):
Ma09_g30240 Ma06_g20810 Ma04_g29150 Ma08_g03010 Ma07_g03370 Ma03_g10790 Ma10_g09640 Ma09_g26080 Ma09_g10240

Protein modification > phosphorylation > protein kinase (SCY1) (1):
Ma03_g26360

Protein modification > phosphorylation > protein kinase (TTK) (2):
Ma03_g01380, Ma08_g17670

Protein modification > phosphorylation > protein kinase (ULK) (4):
Ma01_g04930, Ma02_g08930, Ma03_g16910, Ma08_g17100

Protein modification > phosphorylation > protein kinase (VPS15) (1):
Ma05_g04270

Protein modification > phosphorylation > protein kinase (WEE) (1):
Ma01_g05710

Protein modification > phosphorylation > STE protein kinase superfamily (72):
Ma01_g05790, Ma01_g06270, Ma01_g16210, Ma02_g07300, Ma02_g08500, Ma02_g09600, Ma02_g13730, Ma02_g18890, Ma03_g04660, Ma03_g04840, Ma03_g19730, Ma03_g30090, Ma04_g05920, Ma04_g13340, Ma04_g13360, Ma04_g19080, Ma04_g23770, Ma04_g29750, Ma04_g30140, Ma04_g30990, Ma04_g31840, Ma04_g35600, Ma05_g21850, Ma05_g32000, Ma06_g09230,
Ma06_g09240, Ma06_g12740, Ma06_g13620, Ma06_g15100, Ma06_g18500, Ma06_g19010, Ma06_g24660, Ma06_g27550, Ma06_g29770, Ma06_g31360, Ma07_g00460, Ma07_g00630, Ma07_g08240, Ma07_g09500, Ma07_g11640, Ma07_g15520, Ma07_g23600, Ma08_g11560, Ma08_g18850, Ma08_g19980, Ma08_g21950, Ma09_g00110, Ma09_g04420, Ma09_g08120, Ma09_g10720,
Ma09_g13040, Ma09_g13150, Ma09_g18280, Ma09_g20020, Ma09_g22450, Ma09_g22510, Ma09_g23300, Ma09_g25810, Ma10_g02730, Ma10_g15420, Ma10_g16800, Ma10_g21100, Ma10_g23790, Ma10_g25520, Ma10_g27400, Ma10_g28530, Ma11_g03300, Ma11_g09070, Ma11_g09990, Ma11_g11730, Ma11_g17490, Ma11_g18220

Protein modification > phosphorylation > protein kinase (TLK) (2):
Ma08_g04560 Ma03_g26790

Protein modification > phosphorylation > atypical protein kinase (RIO) (2):
Ma03_g22630 Ma08_g00730

Protein modification > phosphorylation > atypical protein kinase (ABC1) (22):
Ma09_g08770, Ma04_g00100, Ma10_g28870, Ma01_g18850, Ma04_g25620, Ma11_g08280, Ma01_g04290, Ma06_g37160, Ma06_g30900, Ma05_g00050, Ma08_g22120, Ma06_g05350, Ma06_g05340, Ma04_g09240, Ma01_g23690, Ma10_g03750, Ma01_g00220, Ma04_g09950, Ma01_g06050, Ma04_g25580, Ma10_g01570, Ma09_g11760

Protein modification > phosphorylation > bifunctional cGMP-dependent protein kinase and phosphatase (PKG) (1):
Ma10_g15090

Protein modification > phosphorylation > protein tyrosine phosphatase (PTP) superfamily (15):
Ma00_g01400, Ma01_g07060, Ma02_g02980, Ma02_g07260, Ma02_g08080, Ma03_g00990, Ma03_g02730, Ma03_g23890, Ma04_g26760, Ma06_g14480, Ma07_g02150, Ma07_g18140, Ma08_g30820, Ma10_g29650, Ma11_g10350

Protein modification > phosphorylation > protein serine/threonine phosphatase superfamily (181):
Ma00_g01280, Ma00_g03700, Ma01_g00080, Ma01_g01270, Ma01_g05320, Ma01_g08220, Ma01_g19790, Ma01_g22680, Ma02_g00310, Ma02_g01490, Ma02_g04010, Ma02_g04160, Ma02_g06120, Ma02_g06510, Ma02_g10190, Ma02_g10780, Ma02_g11220, Ma02_g14290, Ma02_g14760, Ma02_g17150, Ma02_g17460, Ma02_g17480, Ma02_g18090, Ma02_g21860, Ma02_g23390,
Ma02_g25040, Ma03_g00520, Ma03_g00530, Ma03_g02100, Ma03_g03300, Ma03_g03490, Ma03_g03910, Ma03_g06350, Ma03_g08340, Ma03_g12980, Ma03_g15760, Ma03_g18730, Ma03_g20150, Ma03_g21250, Ma03_g27460, Ma03_g27960, Ma03_g33230, Ma03_g33240, Ma04_g01520, Ma04_g04890, Ma04_g08540, Ma04_g09220, Ma04_g09660, Ma04_g12790, Ma04_g13050,
Ma04_g14200, Ma04_g20360, Ma04_g28770, Ma04_g29350, Ma04_g30710, Ma04_g31750, Ma04_g32440, Ma04_g35150, Ma04_g35800, Ma04_g37410, Ma04_g37700, Ma05_g06260, Ma05_g07100, Ma05_g11280, Ma05_g11500, Ma05_g13800, Ma05_g17200, Ma05_g19640, Ma05_g24790, Ma05_g25090, Ma05_g25400, Ma05_g27750, Ma05_g31380, Ma05_g31460, Ma06_g03540,
Ma06_g05400, Ma06_g05560, Ma06_g07100, Ma06_g07170, Ma06_g11860, Ma06_g12640, Ma06_g14170, Ma06_g16710, Ma06_g17030, Ma06_g18880, Ma06_g24370, Ma06_g29660, Ma06_g31480, Ma06_g35190, Ma06_g36430, Ma07_g04010, Ma07_g06340, Ma07_g07380, Ma07_g08460, Ma07_g09070, Ma07_g09420, Ma07_g10620, Ma07_g12800, Ma07_g15490, Ma07_g17130,
Ma07_g17410, Ma07_g22420, Ma07_g23790, Ma07_g23850, Ma07_g25380, Ma07_g25420, Ma07_g25970, Ma08_g01110, Ma08_g02920, Ma08_g03480, Ma08_g04170, Ma08_g05560, Ma08_g06420, Ma08_g08690, Ma08_g09850, Ma08_g10140, Ma08_g10220, Ma08_g11910, Ma08_g12880, Ma08_g13790, Ma08_g14140, Ma08_g14730, Ma08_g14990, Ma08_g16360, Ma08_g17620,
Ma08_g19580, Ma08_g20050, Ma08_g21490, Ma08_g22950, Ma08_g25380, Ma08_g25520, Ma08_g26100, Ma08_g26850, Ma08_g28570, Ma08_g28980, Ma08_g32050, Ma08_g32370, Ma09_g01780, Ma09_g03930, Ma09_g07150, Ma09_g10680, Ma09_g20010, Ma09_g21990, Ma09_g24350, Ma09_g24570, Ma09_g24960, Ma09_g26400, Ma09_g29380, Ma09_g31570, Ma10_g02790,
Ma10_g06040, Ma10_g06470, Ma10_g06480, Ma10_g10170, Ma10_g11220, Ma10_g12580, Ma10_g13500, Ma10_g14560, Ma10_g20080, Ma10_g23890, Ma10_g24520, Ma10_g25040, Ma10_g25650, Ma10_g26360, Ma10_g28320, Ma11_g00760, Ma11_g01970, Ma11_g02070, Ma11_g10690, Ma11_g11030, Ma11_g11060, Ma11_g12380, Ma11_g12540, Ma11_g18970, Ma11_g20360,
Ma11_g20640, Ma11_g21290, Ma11_g22370, Ma11_g23670, Ma11_g23760, Ma11_g23910

Protein modification > phosphorylation > protein aspartate phosphatase superfamily (25):
Ma02_g06710, Ma06_g34610, Ma10_g12230, Ma03_g32420, Ma05_g28330, Ma05_g17990, Ma08_g27760, Ma10_g05310, Ma09_g27230, Ma09_g17940, Ma07_g17000, Ma10_g05730, Ma10_g09250, Ma08_g13150, Ma07_g13680, Ma06_g01350, Ma11_g01820, Ma07_g28900, Ma04_g15000, Ma07_g28820, Ma10_g07590, Ma09_g04350, Ma04_g39390, Ma01_g22510, Ma06_g09660

Protein modification > phosphorylation > protein dual-specifity phosphatase families (16):
Ma03_g08120, Ma04_g00390, Ma04_g10070, Ma05_g30680, Ma06_g13600, Ma06_g24350, Ma07_g16680, Ma07_g22660, Ma07_g22740, Ma07_g22910, Ma09_g15820, Ma09_g19900, Ma09_g31560, Ma10_g13610, Ma10_g16770, Ma11_g16600

Protein modification > phosphorylation > CMGC protein kinase superfamily (130):
Ma04_g19890, Ma00_g00010, Ma11_g06160, Ma07_g04910, Ma11_g25000, Ma11_g13810, Ma04_g32940, Ma06_g04620, Ma11_g06130, Ma04_g36590, Ma04_g11230, Ma05_g06410, Ma08_g04490, Ma07_g11100, Ma09_g11970, Ma08_g29150, Ma03_g01960, Ma10_g06650, Ma02_g02650, Ma04_g11740, Ma08_g27430, Ma04_g04740, Ma08_g15900, Ma09_g06560, Ma11_g12250,
Ma04_g15220, Ma04_g18400, Ma09_g04230, Ma02_g23570, Ma08_g08620, Ma08_g00900, Ma09_g16500, Ma08_g27960, Ma02_g21170, Ma06_g00930, Ma11_g03070, Ma01_g05530, Ma07_g18230, Ma01_g14080, Ma11_g10010, Ma04_g04730, Ma05_g01580, Ma06_g36630, Ma04_g03880, Ma04_g02710, Ma11_g15910, Ma09_g06180, Ma01_g06070, Ma02_g04290, Ma11_g19260,
Ma11_g02790, Ma03_g03510, Ma02_g12220, Ma07_g23480, Ma06_g09600, Ma04_g11630, Ma06_g18320, Ma04_g34630, Ma03_g32720, Ma06_g21570, Ma03_g27930, Ma06_g34790, Ma10_g03360, Ma05_g27690, Ma05_g18540, Ma11_g12800, Ma08_g00600, Ma03_g17800, Ma05_g13630, Ma04_g19410, Ma04_g04500, Ma06_g09080, Ma08_g15420, Ma08_g04010, Ma00_g03930,
Ma01_g06530, Ma06_g30660, Ma04_g11200, Ma03_g13580, Ma02_g23160, Ma00_g00230, Ma04_g05600, Ma04_g22590, Ma05_g05100, Ma11_g23610, Ma04_g02480, Ma02_g13270, Ma05_g16000, Ma06_g28840, Ma02_g07620, Ma10_g15050, Ma10_g22090, Ma11_g09010, Ma01_g08910, Ma06_g00530, Ma06_g13370, Ma10_g14210, Ma10_g11700, Ma09_g09220, Ma04_g12170,
Ma06_g18870, Ma01_g15850, Ma02_g19660, Ma05_g10810, Ma08_g01060, Ma02_g15350, Ma03_g08900, Ma04_g03870, Ma11_g04640, Ma11_g21780, Ma07_g27990, Ma04_g15950, Ma11_g23870, Ma09_g03180, Ma04_g03450, Ma07_g26680, Ma08_g00060, Ma05_g29330, Ma08_g08210, Ma09_g07730, Ma05_g20260, Ma06_g26400, Ma05_g31560, Ma06_g15500, Ma05_g01480,
Ma03_g31490, Ma08_g00090, Ma05_g23360, Ma09_g00730, Ma10_g21480

Protein modification > phosphorylation > CK protein kinase superfamily (28):
Ma04_g09130, Ma02_g21070, Ma08_g20620, Ma08_g25710, Ma06_g22620, Ma11_g08980, Ma08_g21300, Ma03_g33470, Ma02_g17420, Ma06_g37650, Ma03_g04540, Ma07_g25650, Ma04_g16380, Ma05_g09310, Ma09_g00050, Ma07_g14380, Ma08_g18760, Ma04_g08730, Ma06_g12980, Ma09_g12890, Ma04_g00970, Ma09_g05910, Ma06_g28070, Ma07_g20640, Ma05_g14450,
Ma07_g13450, Ma10_g30670, Ma09_g26230

Protein modification > phosphorylation > CAMK protein kinase superfamily (143):
Ma04_g29280, Ma02_g19440, Ma06_g17550, Ma08_g27030, Ma04_g36820, Ma10_g21490, Ma02_g19290, Ma07_g01370, Ma03_g01600, Ma05_g10060, Ma08_g02550, Ma05_g23960, Ma11_g18840, Ma04_g22630, Ma08_g10700, Ma06_g33600, Ma02_g20690, Ma04_g28490, Ma04_g29720, Ma04_g38110, Ma03_g12240, Ma09_g12900, Ma03_g15520, Ma05_g21090, Ma01_g14730,
Ma01_g14850, Ma03_g25190, Ma05_g17950, Ma06_g08900, Ma05_g19800, Ma02_g12910, Ma05_g04240, Ma05_g31970, Ma03_g20200, Ma04_g24830, Ma07_g13740, Ma05_g03710, Ma10_g12840, Ma03_g15160, Ma01_g04260, Ma04_g18750, Ma03_g30960, Ma06_g10260, Ma07_g29120, Ma07_g23010, Ma08_g17960, Ma05_g15440, Ma09_g21310, Ma08_g22070, Ma01_g00940,
Ma05_g29940, Ma02_g10890, Ma08_g24130, Ma04_g23960, Ma07_g26710, Ma10_g10660, Ma05_g12390, Ma01_g08490, Ma04_g34740, Ma04_g37890, Ma02_g15230, Ma03_g09170, Ma03_g04560, Ma08_g22370, Ma02_g14160, Ma06_g20180, Ma08_g22430, Ma08_g01630, Ma06_g17570, Ma06_g31170, Ma07_g23630, Ma08_g06570, Ma02_g05200, Ma01_g22870, Ma07_g05910,
Ma10_g08280, Ma09_g08340, Ma11_g17250, Ma04_g13880, Ma06_g26990, Ma08_g31800, Ma07_g25350, Ma01_g02460, Ma10_g23940, Ma11_g10390, Ma02_g10030, Ma03_g20440, Ma00_g00400, Ma04_g35930, Ma03_g14540, Ma08_g15200, Ma00_g04650, Ma08_g27960, Ma09_g06210, Ma02_g03560, Ma04_g13390, Ma11_g18370, Ma07_g16300, Ma03_g22480, Ma06_g28510,
Ma04_g15200, Ma05_g01070, Ma10_g16000, Ma10_g23930, Ma06_g27330, Ma04_g35230, Ma03_g19230, Ma07_g05310, Ma08_g01550, Ma09_g05250, Ma07_g07780, Ma04_g25360, Ma04_g08130, Ma07_g17570, Ma04_g06920, Ma08_g02810, Ma06_g14500, Ma04_g33350, Ma09_g26340, Ma02_g09730, Ma11_g19310, Ma05_g03700, Ma06_g27340, Ma03_g22170, Ma11_g04530,
Ma04_g19400, Ma02_g08280, Ma03_g27220, Ma01_g15460, Ma05_g31700, Ma06_g26140, Ma02_g05290, Ma11_g11500, Ma06_g16020, Ma02_g15820, Ma02_g09580, Ma10_g20790, Ma04_g29510, Ma01_g03300, Ma10_g05120, Ma06_g24990, Ma01_g17400, Ma03_g09190

Protein modification > phosphorylation > AGC protein kinase superfamily (52):
Ma07_g01120, Ma05_g12370, Ma06_g14850, Ma05_g00820, Ma08_g26120, Ma02_g21060, Ma04_g38440, Ma05_g03620, Ma07_g09790, Ma07_g10100, Ma04_g21100, Ma04_g37140, Ma05_g03740, Ma05_g30250, Ma07_g02050, Ma05_g16830, Ma07_g10160, Ma10_g26810, Ma04_g06300, Ma07_g08730, Ma04_g28570, Ma05_g24860, Ma04_g18610, Ma03_g16690, Ma10_g15590,
Ma05_g28400, Ma05_g02170, Ma01_g10170, Ma06_g30270, Ma04_g13110, Ma05_g06720, Ma05_g24750, Ma10_g00070, Ma10_g27010, Ma09_g07550, Ma02_g14850, Ma07_g21630, Ma11_g09940, Ma07_g00940, Ma04_g28430, Ma04_g29520, Ma02_g02780, Ma06_g00340, Ma05_g04050, Ma07_g06940, Ma08_g32550, Ma02_g17730, Ma08_g26200, Ma08_g19330, Ma01_g00180,
Ma05_g02410, Ma06_g06470

Protein modification > phosphorylation > protein kinase (Aurora) (4):
Ma02_g21260, Ma04_g39000, Ma05_g06270, Ma07_g13510

Protein modification > phosphorylation > protein kinase (BUB) (1):
Ma10_g08800

Protein modification > phosphorylation > protein kinase (BUD32) (1):
Ma07_g27280
